Organism: Tarenaya hassleriana
Source: MapMan bin assignment (PLAZA 5.0)

Genes assigned to this bin (3):
- THA.LOC104808782
- THA.LOC104804606
- THA.LOC109116610

MapMan bin: Phytohormone action > signalling peptides > NCRP (non-cysteine-rich-peptide) category > CLE-TDIF-peptide activity > TDIF-precursor polypeptide
Identifier: 11.10.1.9.1
Parent bin: Phytohormone action > signalling peptides > NCRP (non-cysteine-rich-peptide) category > CLE-TDIF-peptide activity
